Trehalose biosynthesis in Corallococcus exercitus

Class: Glycan biosynthesis. Proteins placed by automatic annotation (unreviewed entries).

Other members. Genes: treZ (HMI49_23880, A0A7Y4NUP3)
